# Cellular respiration > oxidative phosphorylation > cytochrome c oxidase complex > accessory assembly components > component COX19

Organism: Oryza alta
Source: MapMan bin assignment (PLAZA 5.0)

Genes assigned to this bin (1):
- GWHGAZTO069568

Identifier: 2.4.5.2.7
Parent bin: Cellular respiration > oxidative phosphorylation > cytochrome c oxidase complex > accessory assembly components
